Isopentenyl diphosphate biosynthesis via DXP pathway in Egicoccus halophilus

Class: Isoprenoid biosynthesis. Proteins placed by automatic annotation (unreviewed entries).

Sub-pathway: isopentenyl diphosphate from 1-deoxy-D-xylulose 5-phosphate
Step 1 of 6: 1-deoxy-D-xylulose-5-phosphate reductoisomerase (EC 1.1.1.267). Genes: dxr (GCM10011354_19470, A0A8J3EUS1)
  2-C-methyl-D-erythritol 4-phosphate + NADP(+) = 1-deoxy-D-xylulose 5-phosphate + NADPH + H(+) [RHEA:13717]
Step 2 of 6: 2-C-methyl-D-erythritol 4-phosphate cytidylyltransferase (EC 2.7.7.60). Genes: ispD (GCM10011354_25900, A0A8J3A9Q8)
  2-C-methyl-D-erythritol 4-phosphate + CTP + H(+) = 4-CDP-2-C-methyl-D-erythritol + diphosphate [RHEA:13429]
Step 3 of 6: 4-(cytidine 5'-diphospho)-2-C-methyl-D-erythritol kinase (EC 2.7.1.148). Genes: ispE (GCM10011354_05350, A0A8J3A5P3)
  4-CDP-2-C-methyl-D-erythritol + ATP = 4-CDP-2-C-methyl-D-erythritol 2-phosphate + ADP + H(+) [RHEA:18437]
Step 4 of 6: 2-C-methyl-D-erythritol 2,4-cyclodiphosphate synthase (EC 4.6.1.12). Genes: ispF (GCM10011354_25910, A0A8J3ABU2)
  4-CDP-2-C-methyl-D-erythritol 2-phosphate = 2-C-methyl-D-erythritol 2,4-cyclic diphosphate + CMP [RHEA:23864]
Step 5 of 6: (E)-4-hydroxy-3-methylbut-2-enyl-diphosphate synthase (flavodoxin) (EC 1.17.7.3). Genes: ispG (GCM10011354_19490, A0A8J3AF94)
  (2E)-4-hydroxy-3-methylbut-2-enyl diphosphate + oxidized [flavodoxin] + H2O + 2 H(+) = 2-C-methyl-D-erythritol 2,4-cyclic diphosphate + reduced [flavodoxin] [RHEA:43604]
Step 6 of 6: 4-hydroxy-3-methylbut-2-enyl diphosphate reductase (EC 1.17.7.4). Genes: ispH (GCM10011354_31540, A0A8J3ACQ7)
  dimethylallyl diphosphate + 2 oxidized [2Fe-2S]-[ferredoxin] + H2O = (2E)-4-hydroxy-3-methylbut-2-enyl diphosphate + 2 reduced [2Fe-2S]-[ferredoxin] + 2 H(+) [RHEA:24825]
  isopentenyl diphosphate + 2 oxidized [2Fe-2S]-[ferredoxin] + H2O = (2E)-4-hydroxy-3-methylbut-2-enyl diphosphate + 2 reduced [2Fe-2S]-[ferredoxin] + 2 H(+) [RHEA:24488]
